Regulon: RrC8966_p1 targets (part 2 of 2)
Species: Raphanus raphanistrum
Database: PlantRegMap
Method: promoter scan with the factor's binding motif, no further support

Genes with the motif in their promoter, continued:
RrC2991_p2, RrC2991_p3, RrC29922_p1, RrC29948_p1, RrC29997_p1, RrC299_p1, RrC29_p1, RrC29_p12, RrC29_p5, RrC2_p12, RrC2_p4, RrC30030_p1, RrC30097_p1, RrC3009_p3, RrC300_p6, RrC3013_p3, RrC3017_p1, RrC3020_p2, RrC3020_p4, RrC3023_p2, RrC3024_p3, RrC3025_p1, RrC3026_p1, RrC3027_p1, RrC302_p1,
RrC302_p6, RrC3035_p1, RrC3037_p1, RrC30397_p1, RrC30411_p1, RrC3044_p1, RrC30486_p1, RrC3048_p2, RrC304_p3, RrC3052_p2, RrC3054_p1, RrC3056_p1, RrC3058_p1, RrC30590_p1, RrC3059_p1, RrC3059_p2, RrC305_p2, RrC305_p6, RrC305_p7, RrC30624_p1, RrC30643_p1, RrC3066_p4, RrC3067_p2, RrC306_p7, RrC3070_p2,
RrC30715_p1, RrC3072_p1, RrC3073_p2, RrC30762_p1, RrC3077_p3, RrC307_p12, RrC307_p4, RrC307_p9, RrC3081_p3, RrC3083_p3, RrC3086_p2, RrC30885_p1, RrC3088_p2, RrC30895_p1, RrC308_p3, RrC3093_p2, RrC30951_p1, RrC30956_p1, RrC3097_p2, RrC30_p7, RrC3101_p3, RrC31026_p1, RrC3103_p3, RrC3103_p5, RrC3106_p1,
RrC31093_p1, RrC310_p10, RrC310_p3, RrC310_p5, RrC310_p9, RrC31130_p1, RrC3114_p3, RrC3114_p4, RrC31197_p1, RrC311_p4, RrC31273_p1, RrC31307_p1, RrC3134_p3, RrC31353_p1, RrC3135_p3, RrC3139_p2, RrC313_p10, RrC313_p11, RrC313_p12, RrC3142_p4, RrC3145_p1, RrC3147_p4, RrC314_p2, RrC3152_p3, RrC3153_p5,
RrC3153_p6, RrC3156_p1, RrC315_p5, RrC315_p8, RrC3162_p2, RrC3163_p1, RrC3166_p5, RrC31675_p1, RrC3169_p1, RrC3169_p2, RrC316_p3, RrC316_p7, RrC3173_p3, RrC31751_p1, RrC3176_p1, RrC3177_p3, RrC3177_p4, RrC3181_p2, RrC3183_p1, RrC31866_p1, RrC318_p3, RrC31903_p1, RrC31936_p1, RrC3193_p1, RrC3195_p2,
RrC3196_p1, RrC3197_p1, RrC3198_p2, RrC319_p3, RrC3203_p2, RrC3208_p1, RrC320_p4, RrC32148_p1, RrC3217_p1, RrC3218_p1, RrC3219_p1, RrC3219_p3, RrC321_p4, RrC321_p6, RrC32213_p1, RrC3225_p1, RrC322_p10, RrC322_p4, RrC32318_p1, RrC3231_p1, RrC3231_p2, RrC32331_p1, RrC3238_p4, RrC323_p5, RrC32415_p1,
RrC32418_p1, RrC3242_p2, RrC3253_p3, RrC3253_p4, RrC3253_p5, RrC3253_p6, RrC32587_p1, RrC3258_p2, RrC3259_p2, RrC325_p10, RrC325_p3, RrC325_p4, RrC325_p7, RrC3263_p1, RrC3267_p4, RrC3270_p2, RrC3273_p1, RrC3273_p3, RrC3273_p4, RrC32744_p1, RrC3277_p1, RrC3279_p2, RrC3279_p3, RrC3281_p2, RrC3284_p4,
RrC3284_p5, RrC3288_p3, RrC3289_p2, RrC328_p1, RrC328_p4, RrC3291_p1, RrC32961_p1, RrC3296_p3, RrC32_p14, RrC32_p17, RrC32_p8, RrC32_p9, RrC33021_p1, RrC3310_p3, RrC3312_p1, RrC3312_p2, RrC33142_p1, RrC33157_p1, RrC3316_p2, RrC3316_p3, RrC33177_p1, RrC3317_p1, RrC331_p5, RrC33203_p1, RrC33273_p1,
RrC3328_p1, RrC332_p1, RrC3333_p3, RrC3334_p1, RrC3335_p2, RrC33366_p1, RrC3338_p2, RrC3338_p3, RrC3341_p4, RrC3342_p3, RrC3343_p3, RrC3346_p1, RrC3347_p1, RrC3348_p1, RrC33500_p1, RrC3352_p1, RrC33539_p1, RrC3354_p3, RrC33569_p1, RrC3356_p2, RrC3356_p3, RrC33619_p1, RrC3361_p1, RrC33670_p1, RrC3372_p1,
RrC3376_p2, RrC3379_p2, RrC337_p3, RrC3383_p1, RrC3388_p1, RrC3388_p2, RrC3389_p2, RrC338_p1, RrC3391_p1, RrC3391_p4, RrC3393_p4, RrC33962_p1, RrC33970_p1, RrC33973_p1, RrC33983_p1, RrC3398_p3, RrC33994_p1, RrC33998_p1, RrC339_p9, RrC33_p4, RrC33_p9, RrC3400_p1, RrC3402_p3, RrC3402_p5, RrC34053_p1,
RrC3406_p2, RrC3407_p2, RrC34107_p1, RrC3411_p2, RrC3413_p1, RrC3415_p3, RrC34175_p1, RrC341_p2, RrC341_p3, RrC3421_p2, RrC34245_p1, RrC34277_p1, RrC342_p8, RrC34315_p1, RrC3431_p2, RrC34322_p1, RrC34337_p1, RrC3435_p2, RrC3439_p1, RrC343_p5, RrC3441_p2, RrC3441_p4, RrC3449_p3, RrC344_p5, RrC344_p7,
RrC344_p8, RrC3454_p4, RrC3456_p2, RrC3458_p2, RrC3458_p3, RrC345_p11, RrC345_p2, RrC3460_p2, RrC34630_p1, RrC3465_p4, RrC3467_p1, RrC346_p5, RrC3474_p1, RrC3475_p4, RrC3475_p5, RrC347_p6, RrC34824_p1, RrC34881_p1, RrC348_p5, RrC348_p6, RrC34947_p1, RrC349_p2, RrC349_p5, RrC34_p13, RrC3500_p2,
RrC35023_p1, RrC3505_p5, RrC3507_p4, RrC3508_p2, RrC350_p8, RrC350_p9, RrC3512_p2, RrC3513_p2, RrC3514_p2, RrC3515_p3, RrC3516_p3, RrC35178_p1, RrC3519_p1, RrC35235_p1, RrC352_p6, RrC3530_p2, RrC3531_p1, RrC3531_p2, RrC3531_p3, RrC3532_p1, RrC35334_p1, RrC35368_p1, RrC353_p3, RrC3541_p1, RrC35437_p1,
RrC3543_p2, RrC35441_p1, RrC3548_p1, RrC3549_p1, RrC354_p3, RrC354_p4, RrC3550_p1, RrC3551_p1, RrC35538_p1, RrC3554_p1, RrC3561_p3, RrC3565_p4, RrC3568_p3, RrC3569_p1, RrC356_p2, RrC356_p4, RrC356_p5, RrC35724_p1, RrC3572_p3, RrC3581_p3, RrC3583_p1, RrC3583_p2, RrC358_p2, RrC358_p4, RrC3590_p2,
RrC35927_p1, RrC3595_p1, RrC359_p4, RrC359_p5, RrC3601_p1, RrC3601_p6, RrC3602_p1, RrC36054_p1, RrC3605_p2, RrC3605_p3, RrC3608_p1, RrC3608_p3, RrC360_p1, RrC3615_p1, RrC361_p1, RrC36215_p1, RrC3624_p4, RrC3629_p1, RrC3629_p3, RrC362_p7, RrC3631_p2, RrC3636_p2, RrC363_p3, RrC3640_p3, RrC36412_p1,
RrC36415_p1, RrC3643_p1, RrC364_p2, RrC364_p3, RrC364_p4, RrC36567_p1, RrC365_p2, RrC365_p3, RrC365_p6, RrC365_p7, RrC3662_p1, RrC3666_p1, RrC3666_p4, RrC366_p5, RrC36720_p1, RrC3672_p4, RrC36735_p1, RrC3673_p2, RrC36783_p1, RrC3679_p3, RrC367_p1, RrC367_p2, RrC3681_p2, RrC3682_p2, RrC3686_p1,
RrC3687_p2, RrC36884_p1, RrC3690_p2, RrC3694_p2, RrC3696_p2, RrC36986_p1, RrC3698_p1, RrC36998_p1, RrC36_p11, RrC36_p2, RrC3700_p2, RrC3702_p1, RrC3702_p2, RrC3704_p3, RrC370_p3, RrC3715_p4, RrC3718_p3, RrC3722_p2, RrC3723_p2, RrC3728_p3, RrC3730_p3, RrC3731_p2, RrC3733_p1, RrC3733_p2, RrC37387_p1,
RrC3739_p3, RrC373_p1, RrC3747_p4, RrC37525_p1, RrC3758_p2, RrC375_p4, RrC375_p6, RrC37625_p1, RrC376_p4, RrC3770_p1, RrC3771_p2, RrC3771_p3, RrC3775_p1, RrC3775_p3, RrC37783_p1, RrC377_p1, RrC377_p10, RrC377_p4, RrC377_p9, RrC3782_p3, RrC3783_p2, RrC3785_p2, RrC3786_p1, RrC378_p8, RrC3790_p2,
RrC3793_p1, RrC37965_p1, RrC37967_p1, RrC3796_p1, RrC3796_p3, RrC3799_p2, RrC37_p8, RrC37_p9, RrC3802_p1, RrC3806_p2, RrC38086_p1, RrC38088_p1, RrC380_p10, RrC380_p9, RrC3811_p3, RrC38188_p1, RrC3825_p1, RrC3826_p1, RrC3827_p2, RrC3827_p3, RrC382_p3, RrC382_p4, RrC3832_p2, RrC3834_p1, RrC38436_p1,
RrC3845_p1, RrC3846_p1, RrC3847_p3, RrC384_p6, RrC3852_p2, RrC38530_p1, RrC3858_p1, RrC385_p5, RrC3861_p3, RrC3861_p4, RrC38660_p1, RrC3866_p1, RrC38714_p1, RrC38716_p1, RrC3875_p4, RrC38805_p1, RrC388_p5, RrC388_p7, RrC38923_p1, RrC3893_p2, RrC3895_p1, RrC3898_p2, RrC389_p2, RrC38_p15, RrC38_p4,
RrC38_p5, RrC3906_p3, RrC390_p4, RrC390_p7, RrC390_p8, RrC3910_p2, RrC3911_p1, RrC3913_p1, RrC3917_p1, RrC3917_p3, RrC3919_p2, RrC3919_p3, RrC391_p4, RrC3923_p4, RrC39240_p1, RrC3924_p1, RrC39285_p1, RrC3929_p1, RrC392_p5, RrC39306_p1, RrC3933_p5, RrC3936_p6, RrC3939_p1, RrC393_p3, RrC3941_p2,
RrC3942_p2, RrC3943_p2, RrC3945_p3, RrC3945_p4, RrC3946_p2, RrC394_p12, RrC394_p4, RrC394_p5, RrC394_p7, RrC39541_p1, RrC3955_p3, RrC3956_p3, RrC3958_p3, RrC3959_p4, RrC395_p2, RrC395_p3, RrC3960_p1, RrC3962_p2, RrC396_p4, RrC396_p5, RrC3973_p1, RrC3978_p1, RrC3979_p2, RrC397_p3, RrC397_p4,
RrC397_p5, RrC397_p6, RrC397_p7, RrC3984_p1, RrC3986_p1, RrC398_p5, RrC3994_p2, RrC3996_p1, RrC3998_p3, RrC399_p3, RrC39_p11, RrC39_p3, RrC3_p14, RrC3_p4, RrC4000_p1, RrC40016_p1, RrC4003_p1, RrC4005_p3, RrC40097_p1, RrC400_p3, RrC40156_p1, RrC4019_p1, RrC401_p5, RrC4022_p1, RrC4022_p2,
RrC4024_p2, RrC4025_p2, RrC4027_p5, RrC4028_p2, RrC4029_p1, RrC4029_p4, RrC402_p3, RrC4032_p1, RrC4037_p2, RrC4039_p4, RrC403_p4, RrC403_p7, RrC4040_p2, RrC4052_p2, RrC4058_p5, RrC405_p1, RrC405_p3, RrC405_p4, RrC405_p6, RrC4061_p3, RrC4063_p2, RrC40645_p1, RrC4069_p2, RrC406_p2, RrC406_p4,
RrC4070_p3, RrC4073_p1, RrC407_p10, RrC4083_p3, RrC4083_p4, RrC4084_p3, RrC4086_p1, RrC4090_p3, RrC4091_p3, RrC4093_p2, RrC40946_p1, RrC4096_p3, RrC409_p5, RrC40_p10, RrC40_p3, RrC40_p7, RrC41017_p1, RrC4102_p2, RrC4102_p4, RrC4103_p1, RrC4106_p2, RrC4109_p2, RrC41145_p1, RrC41192_p1, RrC4119_p2,
RrC411_p3, RrC4122_p3, RrC4129_p2, RrC412_p8, RrC4130_p2, RrC4131_p2, RrC4137_p1, RrC4137_p2, RrC413_p2, RrC4141_p1, RrC414_p1, RrC414_p9, RrC4157_p2, RrC4157_p3, RrC4159_p1, RrC4160_p1, RrC4164_p1, RrC416_p6, RrC4172_p1, RrC4173_p1, RrC4177_p2, RrC4178_p2, RrC417_p3, RrC417_p7, RrC41836_p1,
RrC4188_p1, RrC418_p1, RrC418_p2, RrC418_p6, RrC4193_p1, RrC4193_p3, RrC4194_p1, RrC4195_p6, RrC41997_p1, RrC4199_p2, RrC419_p5, RrC41_p5, RrC41_p9, RrC4200_p4, RrC42020_p1, RrC4206_p3, RrC4210_p1, RrC4210_p2, RrC4217_p1, RrC4218_p2, RrC4218_p3, RrC421_p12, RrC421_p8, RrC421_p9, RrC4222_p3,
RrC4223_p3, RrC4225_p1, RrC4239_p3, RrC4242_p3, RrC4245_p1, RrC4249_p1, RrC4252_p2, RrC4253_p1, RrC4254_p2, RrC4255_p1, RrC4264_p1, RrC4264_p3, RrC4267_p1, RrC4270_p5, RrC4270_p6, RrC4279_p2, RrC4279_p3, RrC427_p3, RrC42804_p1, RrC4283_p1, RrC4285_p2, RrC4286_p2, RrC42878_p1, RrC42898_p1, RrC4289_p2,
RrC4289_p4, RrC428_p1, RrC428_p3, RrC428_p6, RrC4292_p1, RrC4292_p2, RrC4293_p2, RrC4295_p1, RrC4295_p3, RrC4299_p1, RrC42_p1, RrC42_p3, RrC42_p5, RrC42_p8, RrC43025_p1, RrC4302_p3, RrC4304_p3, RrC4306_p1, RrC4309_p1, RrC4309_p2, RrC430_p4, RrC4318_p2, RrC431_p4, RrC43245_p1, RrC4325_p2,
RrC432_p1, RrC432_p5, RrC4332_p3, RrC4336_p1, RrC433_p2, RrC4344_p3, RrC4346_p3, RrC434_p3, RrC434_p6, RrC4354_p1, RrC4356_p1, RrC4356_p4, RrC4356_p5, RrC4359_p1, RrC435_p2, RrC435_p5, RrC435_p9, RrC4365_p1, RrC4370_p1, RrC4375_p3, RrC4376_p2, RrC4378_p1, RrC4379_p5, RrC4382_p1, RrC4382_p5,
RrC438_p4, RrC4395_p1, RrC4397_p1, RrC4397_p2, RrC439_p5, RrC4409_p2, RrC440_p1, RrC4414_p2, RrC4414_p3, RrC4416_p4, RrC4418_p4, RrC4418_p5, RrC4421_p2, RrC44227_p1, RrC4424_p2, RrC4431_p2, RrC4433_p1, RrC44348_p1, RrC4436_p1, RrC4438_p2, RrC4439_p1, RrC4439_p2, RrC4447_p2, RrC444_p3, RrC4457_p3,
RrC4462_p3, RrC4463_p2, RrC4463_p4, RrC4465_p2, RrC4467_p2, RrC4468_p3, RrC4469_p1, RrC4470_p1, RrC4470_p6, RrC4470_p7, RrC4474_p2, RrC4474_p3, RrC4476_p1, RrC4478_p2, RrC4482_p1, RrC4483_p1, RrC4488_p1, RrC44892_p1, RrC4489_p2, RrC448_p2, RrC448_p6, RrC4491_p1, RrC4497_p1, RrC4497_p2, RrC44_p1,
RrC44_p12, RrC44_p9, RrC4501_p1, RrC4502_p1, RrC4505_p2, RrC4505_p3, RrC4505_p4, RrC4506_p1, RrC45076_p1, RrC4510_p2, RrC4511_p2, RrC4511_p4, RrC4511_p5, RrC4516_p1, RrC4518_p1, RrC451_p4, RrC451_p7, RrC451_p9, RrC45208_p1, RrC4523_p1, RrC4526_p2, RrC4526_p3, RrC452_p8, RrC452_p9, RrC4533_p2,
RrC4538_p1, RrC4539_p3, RrC4545_p2, RrC4549_p2, RrC4549_p3, RrC454_p2, RrC454_p3, RrC454_p4, RrC45519_p1, RrC4555_p3, RrC455_p5, RrC455_p7, RrC456_p4, RrC456_p7, RrC4573_p1, RrC4574_p3, RrC4574_p4, RrC4577_p2, RrC4577_p8, RrC457_p4, RrC4587_p1, RrC458_p4, RrC458_p6, RrC4593_p1, RrC4594_p1,
RrC4594_p6, RrC4596_p1, RrC4599_p1, RrC45_p1, RrC45_p13, RrC45_p14, RrC4600_p1, RrC4604_p2, RrC46056_p1, RrC4606_p4, RrC460_p4, RrC4612_p3, RrC4613_p2, RrC46174_p1, RrC46182_p1, RrC4619_p2, RrC4620_p2, RrC4621_p1, RrC4624_p1, RrC4628_p3, RrC46293_p1, RrC4638_p2, RrC463_p3, RrC4642_p1, RrC4649_p1,
RrC4649_p3, RrC4649_p4, RrC4651_p1, RrC465_p7, RrC4661_p1, RrC4661_p4, RrC4663_p5, RrC4663_p7, RrC4664_p1, RrC4665_p5, RrC4667_p4, RrC466_p6, RrC4673_p1, RrC46746_p1, RrC4676_p4, RrC4677_p1, RrC467_p2, RrC467_p4, RrC4680_p1, RrC4683_p2, RrC4685_p3, RrC468_p1, RrC468_p2, RrC4692_p1, RrC4694_p2,
RrC469_p4, RrC469_p6, RrC46_p3, RrC46_p7, RrC4700_p1, RrC4707_p2, RrC4708_p1, RrC4709_p2, RrC4712_p1, RrC4713_p1, RrC4714_p1, RrC4714_p2, RrC4717_p2, RrC4719_p1, RrC471_p6, RrC47211_p1, RrC4724_p3, RrC472_p6, RrC4730_p1, RrC4730_p2, RrC4732_p1, RrC4735_p1, RrC4741_p3, RrC4743_p2, RrC4755_p1,
RrC4758_p1, RrC4759_p1, RrC475_p2, RrC4760_p1, RrC4760_p3, RrC4761_p1, RrC4761_p3, RrC4766_p3, RrC4766_p4, RrC476_p1, RrC4774_p1, RrC4780_p1, RrC4782_p1, RrC4789_p2, RrC4797_p1, RrC47_p1, RrC47_p10, RrC47_p9, RrC4802_p1, RrC480_p5, RrC4812_p2, RrC4817_p3, RrC4818_p1, RrC4818_p3, RrC481_p2,
RrC481_p3, RrC481_p7, RrC4820_p2, RrC4829_p1, RrC482_p2, RrC482_p4, RrC48312_p1, RrC4834_p2, RrC4835_p2, RrC4835_p3, RrC483_p2, RrC4842_p2, RrC4845_p1, RrC4845_p2, RrC4846_p1, RrC4846_p5, RrC4849_p1, RrC484_p3, RrC4861_p2, RrC4866_p3, RrC486_p2, RrC486_p4, RrC4870_p1, RrC4871_p1, RrC4871_p2,
RrC4874_p1, RrC487_p1, RrC4882_p1, RrC4883_p1, RrC4885_p2, RrC4885_p3, RrC4888_p2, RrC488_p3, RrC4891_p1, RrC4893_p1, RrC4894_p2, RrC4896_p2, RrC4898_p3, RrC48_p12, RrC48_p16, RrC48_p17, RrC48_p2, RrC48_p3, RrC48_p9, RrC4905_p2, RrC4906_p1, RrC490_p3, RrC490_p7, RrC4910_p3, RrC4911_p1,
RrC4927_p1, RrC4929_p1, RrC492_p1, RrC492_p2, RrC492_p9, RrC4931_p3, RrC4934_p2, RrC4937_p2, RrC4939_p2, RrC4949_p3, RrC4953_p3, RrC4958_p1, RrC4958_p5, RrC49599_p1, RrC4959_p2, RrC495_p4, RrC495_p5, RrC4961_p2, RrC4962_p2, RrC4966_p1, RrC4966_p3, RrC4975_p1, RrC4976_p1, RrC4979_p1, RrC4979_p3,
RrC497_p4, RrC497_p5, RrC4986_p3, RrC4988_p2, RrC498_p3, RrC4995_p1, RrC49_p5, RrC49_p6, RrC49_p9, RrC4_p17, RrC4_p2, RrC4_p23, RrC4_p24, RrC4_p8, RrC5011_p1, RrC5013_p2, RrC5017_p1, RrC501_p4, RrC501_p5, RrC5021_p1, RrC5028_p1, RrC502_p5, RrC5034_p2, RrC5050_p1, RrC50568_p1,
RrC5057_p1, RrC5060_p4, RrC5063_p2, RrC5064_p1, RrC5068_p1, RrC5069_p2, RrC506_p7, RrC5073_p1, RrC5074_p1, RrC5079_p1, RrC507_p2, RrC5086_p2, RrC50879_p1, RrC5087_p1, RrC508_p1, RrC508_p2, RrC5095_p3, RrC5098_p3, RrC5107_p1, RrC5109_p1, RrC5112_p3, RrC5116_p1, RrC5117_p3, RrC5125_p2, RrC5128_p2,
RrC5130_p1, RrC5131_p1, RrC5132_p3, RrC5136_p1, RrC5139_p1, RrC5140_p2, RrC5142_p1, RrC5148_p1, RrC5148_p3, RrC514_p5, RrC5151_p2, RrC5156_p1, RrC51575_p1, RrC5158_p1, RrC51619_p1, RrC5161_p2, RrC5161_p3, RrC5163_p2, RrC5167_p3, RrC5168_p2, RrC5168_p3, RrC5175_p1, RrC5175_p2, RrC5175_p3, RrC51768_p1,
RrC5177_p3, RrC517_p2, RrC517_p3, RrC517_p4, RrC5188_p2, RrC5189_p3, RrC5195_p2, RrC51_p9, RrC5200_p1, RrC5201_p1, RrC5205_p3, RrC5213_p1, RrC5216_p1, RrC521_p1, RrC5221_p2, RrC5225_p1, RrC5227_p1, RrC5229_p1, RrC5235_p3, RrC5237_p1, RrC52381_p1, RrC523_p4, RrC523_p7, RrC5240_p1, RrC5253_p2,
RrC5253_p3, RrC5255_p3, RrC5259_p3, RrC525_p4, RrC525_p7, RrC5264_p1, RrC5266_p1, RrC5275_p2, RrC527_p2, RrC527_p6, RrC5281_p1, RrC5282_p1, RrC5282_p3, RrC5283_p1, RrC528_p3, RrC528_p5, RrC529_p4, RrC52_p7, RrC5306_p2, RrC5306_p3, RrC5308_p1, RrC5308_p2, RrC530_p1, RrC530_p10, RrC530_p11,
RrC530_p3, RrC530_p4, RrC530_p5, RrC530_p8, RrC5310_p1, RrC5310_p2, RrC5315_p4, RrC5317_p1, RrC5318_p2, RrC5319_p2, RrC5319_p3, RrC5320_p1, RrC5322_p2, RrC5324_p2, RrC5326_p1, RrC5338_p2, RrC5339_p2, RrC533_p2, RrC5341_p1, RrC5348_p1, RrC534_p5, RrC534_p6, RrC5350_p2, RrC5351_p1, RrC5351_p2,
RrC53544_p1, RrC5358_p1, RrC5362_p2, RrC53640_p1, RrC5365_p4, RrC5370_p3, RrC5375_p2, RrC5376_p3, RrC5377_p1, RrC537_p1, RrC537_p3, RrC538_p2, RrC538_p4, RrC538_p6, RrC538_p7, RrC5392_p2, RrC5395_p1, RrC53970_p1, RrC5401_p3, RrC5405_p1, RrC5408_p2, RrC5413_p1, RrC5416_p1, RrC5416_p4, RrC5416_p6,
RrC541_p7, RrC5421_p2, RrC5421_p3, RrC5423_p3, RrC5424_p1, RrC5433_p1, RrC54385_p1, RrC543_p5, RrC5442_p2, RrC544_p2, RrC5456_p2, RrC5457_p1, RrC5465_p1, RrC546_p1, RrC5474_p1, RrC5475_p3, RrC547_p3, RrC5484_p1, RrC5485_p1, RrC5490_p1, RrC54988_p1, RrC5499_p2, RrC549_p2, RrC54_p5, RrC5500_p2,
RrC5501_p1, RrC550_p2, RrC550_p3, RrC5510_p1, RrC5510_p3, RrC5511_p2, RrC5518_p1, RrC551_p1, RrC5521_p1, RrC552_p1, RrC5535_p1, RrC554_p7, RrC5551_p1, RrC5553_p1, RrC555_p1, RrC5563_p1, RrC5582_p1, RrC5582_p2, RrC5582_p3, RrC5584_p1, RrC5585_p3, RrC5590_p3, RrC5595_p2, RrC5598_p1, RrC5598_p2,
RrC559_p9, RrC55_p10, RrC55_p11, RrC55_p3, RrC55_p4, RrC5611_p1, RrC5615_p4, RrC5616_p1, RrC56176_p1, RrC561_p4, RrC56285_p1, RrC5632_p1, RrC5633_p2, RrC5638_p1, RrC5645_p2, RrC5648_p2, RrC564_p3, RrC564_p4, RrC5650_p2, RrC5654_p2, RrC5657_p1, RrC5657_p2, RrC565_p6, RrC565_p7, RrC5660_p1,
RrC5662_p1, RrC5664_p1, RrC5666_p2, RrC566_p4, RrC5670_p3, RrC5674_p1, RrC5675_p2, RrC5684_p1, RrC568_p2, RrC568_p6, RrC568_p8, RrC5690_p1, RrC5698_p2, RrC5699_p2, RrC5709_p3, RrC570_p2, RrC570_p6, RrC5712_p2, RrC57167_p1, RrC5717_p2, RrC5721_p2, RrC5722_p1, RrC57253_p1, RrC5725_p1, RrC572_p5,
RrC5738_p1, RrC5740_p2, RrC5753_p1, RrC5756_p4, RrC57671_p1, RrC5768_p1, RrC576_p5, RrC5773_p1, RrC5781_p3, RrC5783_p2, RrC5788_p2, RrC5792_p1, RrC5792_p2, RrC5793_p2, RrC5793_p3, RrC57_p1, RrC5804_p3, RrC5810_p1, RrC58191_p1, RrC581_p1, RrC581_p3, RrC5820_p2, RrC5820_p3, RrC5826_p3, RrC582_p2,
RrC582_p3, RrC5832_p2, RrC5837_p3, RrC5837_p4, RrC5839_p1, RrC5839_p3, RrC5839_p4, RrC583_p2, RrC583_p6, RrC583_p7, RrC5845_p2, RrC5845_p3, RrC5848_p1, RrC5863_p2, RrC5865_p1, RrC5868_p1, RrC5873_p1, RrC5874_p1, RrC5881_p2, RrC5882_p1, RrC58852_p1, RrC5885_p1, RrC5887_p2, RrC5889_p1, RrC5892_p3,
RrC5892_p4, RrC5894_p2, RrC5895_p1, RrC5898_p1, RrC589_p7, RrC5901_p2, RrC5913_p2, RrC5916_p2, RrC5920_p1, RrC5925_p1, RrC5927_p3, RrC5935_p1, RrC5935_p2, RrC5936_p1, RrC5936_p2, RrC5941_p3, RrC5943_p1, RrC5948_p1, RrC594_p1, RrC5958_p1, RrC5963_p1, RrC5965_p1, RrC596_p3, RrC597_p5, RrC5980_p1,
RrC5980_p2, RrC5982_p1, RrC5984_p1, RrC5988_p3, RrC598_p5, RrC5990_p1, RrC5991_p2, RrC5999_p1, RrC59_p1, RrC5_p5, RrC5_p8, RrC5_p9, RrC6002_p2, RrC6005_p2, RrC600_p6, RrC600_p7, RrC6010_p2, RrC6012_p1, RrC6014_p2, RrC6015_p2, RrC6027_p1, RrC602_p1, RrC602_p2, RrC602_p4, RrC60343_p1,
RrC6034_p1, RrC6039_p2, RrC6044_p1, RrC604_p9, RrC6051_p3, RrC6051_p4, RrC6065_p1, RrC6065_p2, RrC6068_p1, RrC606_p10, RrC606_p11, RrC6071_p1, RrC6071_p2, RrC6071_p3, RrC6072_p1, RrC6073_p2, RrC6076_p3, RrC6078_p1, RrC6078_p2, RrC6083_p1, RrC6086_p1, RrC6094_p3, RrC6097_p2, RrC6097_p3, RrC60_p10,
RrC6106_p2, RrC6107_p3, RrC610_p2, RrC611_p6, RrC611_p7, RrC6123_p2, RrC6128_p1, RrC612_p7, RrC6135_p1, RrC6138_p1, RrC613_p2, RrC613_p3, RrC6140_p1, RrC6142_p4, RrC6143_p1, RrC6146_p3, RrC614_p3, RrC614_p5, RrC614_p9, RrC6153_p1, RrC615_p1, RrC6169_p2, RrC616_p1, RrC616_p3, RrC6172_p3,
RrC617_p1, RrC617_p2, RrC6180_p4, RrC61838_p1, RrC6184_p3, RrC6185_p1, RrC6189_p1, RrC6190_p3, RrC6195_p2, RrC6195_p3, RrC61_p11, RrC61_p9, RrC6200_p2, RrC6204_p1, RrC6204_p2, RrC6204_p6, RrC620_p2, RrC6213_p2, RrC6214_p2, RrC621_p3, RrC6220_p1, RrC6226_p4, RrC622_p4, RrC6230_p1, RrC6230_p2,
RrC6237_p1, RrC623_p1, RrC623_p5, RrC6244_p1, RrC624_p8, RrC6257_p3, RrC6259_p2, RrC6263_p1, RrC6267_p1, RrC6268_p1, RrC62738_p1, RrC6282_p1, RrC6285_p1, RrC6288_p2, RrC6290_p1, RrC62919_p1, RrC629_p6, RrC629_p9, RrC62_p6, RrC62_p9, RrC6300_p1, RrC6301_p2, RrC6303_p1, RrC6303_p2, RrC6306_p1,
RrC6308_p2, RrC630_p7, RrC6315_p1, RrC6315_p3, RrC6319_p1, RrC6324_p1, RrC632_p2, RrC632_p6, RrC63320_p1, RrC6339_p2, RrC633_p3, RrC6347_p1, RrC6357_p3, RrC6359_p1, RrC6361_p3, RrC6362_p1, RrC636_p4, RrC636_p6, RrC6370_p1, RrC6374_p1, RrC6376_p1, RrC6378_p3, RrC6378_p4, RrC6379_p2, RrC637_p3,
RrC637_p4, RrC637_p7, RrC638_p2, RrC6394_p1, RrC6395_p1, RrC63970_p1, RrC63_p16, RrC63_p5, RrC6400_p1, RrC6405_p1, RrC6408_p1, RrC6409_p2, RrC6409_p3, RrC640_p7, RrC6410_p1, RrC6413_p2, RrC6419_p2, RrC641_p5, RrC6424_p2, RrC6429_p1, RrC642_p7, RrC6439_p2, RrC6439_p3, RrC643_p1, RrC6443_p1,
RrC6452_p2, RrC6456_p2, RrC645_p1, RrC6461_p3, RrC6463_p2, RrC6465_p1, RrC6468_p1, RrC6470_p2, RrC6475_p3, RrC6478_p2, RrC647_p3, RrC647_p7, RrC648_p8, RrC6494_p1, RrC649_p2, RrC64_p2, RrC64_p3, RrC64_p4, RrC6508_p4, RrC650_p8, RrC6510_p1, RrC6518_p1, RrC651_p4, RrC653_p4, RrC653_p5,
RrC653_p6, RrC6542_p3, RrC6545_p1, RrC6547_p2, RrC6549_p1, RrC6549_p2, RrC654_p1, RrC654_p4, RrC6552_p2, RrC6557_p2, RrC6558_p3, RrC657_p5, RrC6585_p3, RrC6586_p1, RrC6587_p2, RrC658_p3, RrC658_p4, RrC6590_p1, RrC6597_p1, RrC6598_p1, RrC65_p8, RrC6601_p1, RrC6603_p1, RrC6606_p2, RrC660_p7,
RrC6612_p4, RrC6612_p5, RrC6621_p1, RrC6626_p1, RrC662_p5, RrC6637_p1, RrC6637_p3, RrC6639_p2, RrC6651_p1, RrC6653_p1, RrC6653_p2, RrC6657_p2, RrC6659_p1, RrC6664_p3, RrC6667_p3, RrC6681_p2, RrC6682_p2, RrC6683_p1, RrC6691_p2, RrC6699_p1, RrC669_p2, RrC66_p4, RrC66_p5, RrC6704_p2, RrC6708_p1,
RrC670_p7, RrC6712_p1, RrC671_p2, RrC671_p3, RrC6722_p1, RrC6724_p1, RrC6733_p2, RrC6734_p2, RrC6734_p3, RrC6735_p1, RrC6737_p3, RrC673_p4, RrC673_p5, RrC6748_p1, RrC674_p8, RrC6751_p2, RrC6760_p2, RrC6768_p1, RrC676_p1, RrC6770_p1, RrC6770_p2, RrC6786_p2, RrC6786_p3, RrC6788_p4, RrC678_p5,
RrC6792_p1, RrC6798_p4, RrC6799_p1, RrC67_p7, RrC6805_p1, RrC6808_p3, RrC680_p8, RrC6811_p1, RrC6811_p2, RrC6818_p1, RrC681_p3, RrC682_p2, RrC682_p3, RrC6833_p1, RrC6840_p1, RrC6840_p2, RrC6840_p3, RrC6845_p2, RrC6849_p2, RrC684_p3, RrC684_p4, RrC684_p5, RrC6855_p2, RrC6855_p3, RrC6857_p1,
RrC685_p1, RrC685_p2, RrC685_p6, RrC685_p7, RrC685_p8, RrC6865_p1, RrC686_p8, RrC686_p9, RrC6876_p3, RrC6877_p1, RrC6880_p2, RrC6884_p1, RrC6887_p1, RrC688_p1, RrC6893_p1, RrC6894_p1, RrC6895_p1, RrC6899_p2, RrC68_p1, RrC6916_p1, RrC6919_p2, RrC6925_p1, RrC6929_p2, RrC6931_p1, RrC6932_p1,
RrC6933_p1, RrC6934_p3, RrC6938_p2, RrC693_p5, RrC6947_p3, RrC694_p2, RrC694_p3, RrC6960_p1, RrC6965_p2, RrC6967_p2, RrC6979_p1, RrC6981_p1, RrC6984_p3, RrC6985_p1, RrC6989_p1, RrC698_p2, RrC69_p1, RrC69_p3, RrC7008_p1, RrC700_p1, RrC700_p2, RrC700_p3, RrC700_p6, RrC7014_p1, RrC7016_p1,
RrC7019_p1, RrC701_p5, RrC7026_p4, RrC7027_p1, RrC7030_p1, RrC7031_p1, RrC7034_p4, RrC7037_p2, RrC7049_p1, RrC705_p2, RrC706_p3, RrC706_p6, RrC7081_p1, RrC708_p1, RrC7096_p1, RrC7096_p3, RrC70_p12, RrC7100_p2, RrC7113_p4, RrC7114_p2, RrC7121_p2, RrC7123_p1, RrC7126_p3, RrC7127_p2, RrC7128_p1,
RrC7133_p2, RrC7138_p1, RrC7143_p1, RrC7144_p1, RrC7146_p1, RrC7148_p2, RrC7158_p1, RrC7159_p3, RrC715_p1, RrC7167_p2, RrC716_p2, RrC716_p4, RrC717_p3, RrC7187_p1, RrC7189_p1, RrC718_p3, RrC718_p4, RrC718_p7, RrC7197_p1, RrC7199_p1, RrC719_p10, RrC719_p7, RrC71_p1, RrC71_p4, RrC720_p2,
RrC7220_p1, RrC7228_p1, RrC722_p2, RrC722_p4, RrC7235_p2, RrC723_p2, RrC723_p6, RrC724_p1, RrC724_p4, RrC724_p5, RrC724_p6, RrC7255_p1, RrC725_p3, RrC7261_p3, RrC7261_p4, RrC7265_p2, RrC7266_p1, RrC726_p1, RrC7272_p2, RrC7274_p1, RrC7281_p1, RrC7288_p1, RrC7288_p2, RrC7294_p1, RrC729_p3,
RrC7303_p1, RrC7303_p2, RrC7304_p2, RrC7309_p2, RrC730_p4, RrC7310_p1, RrC7312_p1, RrC7317_p2, RrC731_p3, RrC731_p4, RrC732_p6, RrC7334_p1, RrC7335_p2, RrC7336_p1, RrC733_p1, RrC7345_p1, RrC7346_p2, RrC734_p1, RrC734_p5, RrC7350_p1, RrC7351_p1, RrC7357_p1, RrC7358_p1, RrC7358_p2, RrC7359_p1,
RrC7359_p2, RrC736_p1, RrC737_p4, RrC7385_p1, RrC7385_p2, RrC738_p4, RrC738_p6, RrC739_p1, RrC739_p5, RrC739_p6, RrC7404_p2, RrC740_p4, RrC7415_p1, RrC741_p5, RrC742_p3, RrC742_p4, RrC7439_p1, RrC7444_p1, RrC7466_p1, RrC7468_p2, RrC7470_p1, RrC7473_p1, RrC7478_p1, RrC7481_p2, RrC7482_p1,
RrC7497_p1, RrC74_p4, RrC7510_p2, RrC7511_p1, RrC7511_p2, RrC7512_p1, RrC7516_p2, RrC751_p1, RrC7525_p2, RrC752_p5, RrC7531_p2, RrC7536_p2, RrC753_p4, RrC7542_p1, RrC7542_p2, RrC754_p2, RrC754_p8, RrC7552_p1, RrC7556_p1, RrC7567_p2, RrC7568_p4, RrC7574_p1, RrC757_p1, RrC757_p3, RrC7582_p1,
RrC7587_p1, RrC7589_p2, RrC758_p1, RrC7592_p1, RrC7595_p3, RrC7597_p1, RrC7597_p2, RrC759_p1, RrC7603_p1, RrC7604_p1, RrC7604_p2, RrC7610_p3, RrC7611_p1, RrC761_p1, RrC761_p2, RrC761_p3, RrC7629_p3, RrC7634_p1, RrC7645_p2, RrC764_p3, RrC7659_p2, RrC765_p5, RrC7662_p1, RrC7671_p1, RrC7678_p1,
RrC7680_p1, RrC7687_p1, RrC768_p3, RrC769_p2, RrC769_p6, RrC7704_p2, RrC770_p2, RrC7714_p2, RrC7730_p1, RrC7731_p2, RrC7731_p3, RrC7733_p2, RrC7735_p1, RrC7735_p2, RrC7746_p1, RrC774_p1, RrC7752_p1, RrC7765_p2, RrC7765_p3, RrC776_p5, RrC7770_p3, RrC7774_p1, RrC7778_p1, RrC7779_p1, RrC7780_p1,
RrC7781_p3, RrC7787_p1, RrC778_p4, RrC7795_p1, RrC7796_p1, RrC7798_p1, RrC779_p6, RrC779_p7, RrC77_p11, RrC77_p12, RrC7805_p1, RrC7808_p3, RrC780_p6, RrC7811_p1, RrC7814_p1, RrC7817_p2, RrC781_p2, RrC781_p5, RrC781_p6, RrC781_p7, RrC7827_p2, RrC7837_p1, RrC7837_p2, RrC7838_p1, RrC7839_p1,
RrC783_p2, RrC783_p3, RrC784_p4, RrC7852_p4, RrC7857_p1, RrC7873_p1, RrC7884_p1, RrC7886_p1, RrC788_p5, RrC7891_p1, RrC7892_p2, RrC7895_p1, RrC7898_p2, RrC7899_p1, RrC789_p2, RrC789_p8, RrC7901_p1, RrC7904_p1, RrC7913_p1, RrC7919_p1, RrC791_p1, RrC791_p5, RrC7921_p1, RrC792_p3, RrC792_p6,
RrC792_p7, RrC7941_p3, RrC7954_p1, RrC7958_p3, RrC7962_p1, RrC796_p2, RrC796_p4, RrC7981_p1, RrC798_p4, RrC7996_p1, RrC7996_p3, RrC79_p2, RrC79_p8, RrC7_p13, RrC7_p15, RrC7_p5, RrC7_p8, RrC7_p9, RrC8002_p1, RrC8006_p1, RrC800_p6, RrC800_p7, RrC8010_p3, RrC801_p6, RrC8020_p1,
RrC8022_p3, RrC8027_p2, RrC8029_p3, RrC802_p2, RrC8030_p2, RrC8031_p2, RrC8034_p3, RrC8036_p4, RrC8043_p2, RrC8044_p1, RrC804_p6, RrC8051_p3, RrC8053_p1, RrC8058_p1, RrC8058_p2, RrC8065_p2, RrC806_p5, RrC806_p7, RrC8072_p2, RrC8074_p1, RrC8075_p2, RrC8077_p2, RrC807_p2, RrC807_p3, RrC8095_p2,
RrC8097_p3, RrC809_p4, RrC80_p7, RrC8102_p1, RrC8105_p1, RrC8111_p1, RrC811_p5, RrC811_p6, RrC8120_p1, RrC8129_p2, RrC812_p1, RrC8132_p1, RrC8136_p1, RrC813_p2, RrC8140_p1, RrC8150_p2, RrC8154_p2, RrC8157_p1, RrC8158_p2, RrC815_p2, RrC8163_p1, RrC8165_p3, RrC8167_p1, RrC8172_p2, RrC8179_p2,
RrC817_p5, RrC8182_p2, RrC8188_p2, RrC8191_p2, RrC8193_p2, RrC8196_p1, RrC8197_p1, RrC81_p7, RrC8204_p1, RrC8206_p2, RrC8216_p1, RrC8219_p1, RrC8226_p1, RrC8231_p1, RrC8231_p3, RrC823_p3, RrC823_p4, RrC823_p5, RrC823_p7, RrC8247_p3, RrC8249_p2, RrC824_p5, RrC8252_p1, RrC8255_p1, RrC8259_p1,
RrC825_p4, RrC825_p5, RrC8263_p1, RrC826_p5, RrC8280_p1, RrC8287_p2, RrC8294_p1, RrC8295_p1, RrC829_p1, RrC829_p5, RrC82_p3, RrC8309_p2, RrC830_p2, RrC8320_p3, RrC8333_p1, RrC8334_p1, RrC833_p1, RrC8346_p1, RrC8360_p1, RrC8368_p2, RrC836_p7, RrC8378_p3, RrC837_p5, RrC838_p2, RrC83_p12,
RrC8404_p1, RrC8406_p2, RrC840_p3, RrC840_p7, RrC8413_p1, RrC8414_p3, RrC841_p4, RrC842_p10, RrC8430_p1, RrC845_p2, RrC8464_p1, RrC8465_p1, RrC8465_p3, RrC8466_p2, RrC8467_p1, RrC847_p5, RrC8484_p1, RrC8488_p1, RrC848_p4, RrC8494_p2, RrC8498_p1, RrC8499_p1, RrC84_p1, RrC84_p7, RrC8500_p2,
RrC8503_p1, RrC850_p2, RrC8516_p1, RrC8517_p1, RrC851_p1, RrC8522_p2, RrC8527_p1, RrC8527_p2, RrC852_p5, RrC852_p6, RrC852_p7, RrC8531_p1, RrC8545_p2, RrC8547_p2, RrC854_p3, RrC854_p4, RrC8554_p1, RrC8562_p1, RrC8564_p3, RrC857_p3, RrC857_p5, RrC858_p2, RrC8594_p1, RrC859_p3, RrC859_p5,
RrC8603_p2, RrC860_p1, RrC860_p3, RrC8611_p2, RrC861_p2, RrC861_p7, RrC8628_p1, RrC862_p1, RrC862_p5, RrC8630_p1, RrC8632_p1, RrC8634_p1, RrC863_p3, RrC8641_p1, RrC864_p4, RrC864_p5, RrC8657_p2, RrC865_p1, RrC866_p2, RrC866_p3, RrC8672_p1, RrC867_p3, RrC867_p5, RrC8683_p1, RrC8683_p2,
RrC8697_p1, RrC869_p1, RrC86_p1, RrC86_p10, RrC86_p15, RrC8706_p1, RrC870_p1, RrC8714_p1, RrC872_p2, RrC8734_p1, RrC8734_p2, RrC873_p1, RrC8749_p1, RrC874_p2, RrC874_p3, RrC8758_p1, RrC875_p8, RrC8765_p2, RrC876_p3, RrC876_p4, RrC8776_p1, RrC8777_p2, RrC8780_p1, RrC8785_p1, RrC8798_p2,
RrC87_p13, RrC87_p16, RrC87_p6, RrC87_p9, RrC8801_p1, RrC8806_p3, RrC8813_p2, RrC8815_p1, RrC8819_p1, RrC881_p1, RrC881_p3, RrC881_p4, RrC881_p5, RrC8820_p2, RrC8827_p3, RrC882_p2, RrC8838_p1, RrC8848_p2, RrC8849_p2, RrC885_p1, RrC8866_p1, RrC8867_p1, RrC8867_p3, RrC8886_p2, RrC8888_p1,
RrC8888_p6, RrC888_p6, RrC8894_p1, RrC8895_p2, RrC8898_p1, RrC8905_p2, RrC8905_p3, RrC8917_p1, RrC891_p5, RrC891_p6, RrC892_p1, RrC892_p4, RrC893_p4, RrC8942_p1, RrC8943_p1, RrC8943_p2, RrC894_p6, RrC896_p1, RrC896_p2, RrC8981_p1, RrC8983_p2, RrC898_p3, RrC898_p4, RrC8991_p1, RrC899_p4,
RrC89_p10, RrC89_p2, RrC89_p5, RrC89_p8, RrC8_p9, RrC900_p7, RrC901_p5, RrC9023_p1, RrC9026_p2, RrC9026_p4, RrC902_p2, RrC902_p3, RrC9033_p1, RrC9037_p1, RrC9038_p1, RrC9041_p1, RrC9048_p1, RrC904_p4, RrC9050_p2, RrC9056_p1, RrC9060_p2, RrC906_p1, RrC906_p3, RrC9077_p1, RrC907_p1,
RrC9083_p1, RrC9085_p2, RrC9086_p2, RrC9089_p2, RrC908_p3, RrC908_p5, RrC908_p6, RrC9091_p4, RrC9094_p1, RrC9095_p1, RrC9099_p1, RrC909_p3, RrC9114_p2, RrC912_p4, RrC9136_p1, RrC914_p3, RrC9163_p1, RrC9164_p2, RrC916_p1, RrC916_p4, RrC9170_p1, RrC9172_p1, RrC917_p1, RrC9185_p1, RrC9188_p1,
RrC918_p2, RrC918_p4, RrC918_p7, RrC9191_p1, RrC919_p1, RrC919_p2, RrC9201_p2, RrC9205_p3, RrC9212_p2, RrC921_p4, RrC922_p1, RrC9233_p4, RrC9234_p1, RrC9235_p2, RrC9239_p1, RrC923_p3, RrC9249_p2, RrC9249_p3, RrC9253_p1, RrC9260_p1, RrC9262_p2, RrC9267_p1, RrC928_p4, RrC9293_p1, RrC9294_p1,
RrC9295_p2, RrC9302_p1, RrC9311_p1, RrC9312_p1, RrC9316_p2, RrC9317_p1, RrC9319_p1, RrC931_p4, RrC9321_p1, RrC933_p8, RrC934_p2, RrC9350_p1, RrC9359_p1, RrC935_p6, RrC9362_p1, RrC9368_p2, RrC936_p3, RrC936_p4, RrC936_p8, RrC937_p5, RrC937_p6, RrC937_p8, RrC9382_p2, RrC9389_p1, RrC938_p6,
RrC9392_p2, RrC939_p1, RrC9409_p1, RrC9410_p1, RrC941_p2, RrC9424_p2, RrC9429_p2, RrC9431_p1, RrC9433_p1, RrC9433_p2, RrC943_p2, RrC943_p5, RrC9441_p1, RrC9445_p2, RrC944_p5, RrC944_p6, RrC9454_p1, RrC9454_p2, RrC9456_p2, RrC945_p3, RrC9466_p2, RrC9477_p1, RrC947_p4, RrC948_p2, RrC949_p6,
RrC94_p5, RrC9508_p2, RrC950_p1, RrC9517_p1, RrC9518_p1, RrC951_p4, RrC9526_p1, RrC953_p3, RrC9541_p1, RrC9552_p1, RrC9552_p2, RrC9556_p1, RrC9557_p1, RrC9558_p1, RrC9568_p1, RrC9570_p1, RrC9575_p1, RrC9585_p1, RrC9587_p1, RrC9598_p1, RrC959_p2, RrC959_p7, RrC9601_p3, RrC9602_p1, RrC9602_p2,
RrC9603_p1, RrC961_p5, RrC9621_p1, RrC9622_p2, RrC962_p5, RrC9633_p1, RrC9633_p2, RrC9635_p1, RrC9645_p1, RrC9648_p1, RrC964_p1, RrC965_p2, RrC965_p5, RrC9667_p1, RrC9687_p2, RrC968_p7, RrC9693_p1, RrC9693_p2, RrC9694_p3, RrC9696_p1, RrC96_p7, RrC9715_p3, RrC9718_p1, RrC9731_p1, RrC9733_p1,
RrC9734_p2, RrC9736_p1, RrC9738_p2, RrC9739_p1, RrC973_p5, RrC973_p9, RrC974_p7, RrC9752_p2, RrC9759_p4, RrC975_p1, RrC9769_p1, RrC976_p2, RrC9773_p1, RrC9774_p2, RrC9775_p2, RrC9788_p1, RrC9791_p2, RrC979_p2, RrC97_p6, RrC980_p1, RrC9814_p1, RrC9816_p1, RrC9816_p2, RrC981_p2, RrC9824_p1,
RrC9826_p2, RrC9826_p3, RrC9847_p1, RrC9847_p2, RrC984_p2, RrC9857_p1, RrC9865_p3, RrC9866_p1, RrC9875_p1, RrC9894_p1, RrC98_p13, RrC98_p8, RrC9902_p2, RrC9903_p1, RrC9903_p2, RrC9908_p2, RrC990_p1, RrC9910_p1, RrC9917_p2, RrC991_p3, RrC991_p4, RrC993_p5, RrC993_p6, RrC9946_p1, RrC9947_p2,
RrC9956_p1, RrC9957_p2, RrC9971_p1, RrC9973_p1, RrC997_p2, RrC997_p4, RrC997_p5, RrC9986_p3, RrC9988_p1, RrC9993_p1, RrC999_p3, RrC999_p4, RrC999_p6, RrC99_p3, RrC99_p5, RrC99_p6, RrC9_p10, RrC9_p7, RrC9_p8
